GMP biosynthesis in Streptomyces calvus

Class: Purine metabolism. Proteins placed by automatic annotation (unreviewed entries).

Sub-pathway: GMP from XMP (L-Gln route)
Step 1 of 1: GMP synthase (glutamine-hydrolyzing) (EC 6.3.5.2). Genes: guaA (CD934_12775, A0A514JQ64)
  XMP + L-glutamine + ATP + H2O = GMP + L-glutamate + AMP + diphosphate + 2 H(+) [RHEA:11680]
